# Protein translocation > endoplasmic reticulum > co-translational insertion system > SRP (signal recognition particle) complex > component SRP9

Organism: Oryza sativa ssp. indica
Source: MapMan bin assignment (PLAZA 5.0)

Genes assigned to this bin (1):
- OsR498G0612031200.01

Identifier: 23.3.1.1.3
Parent bin: Protein translocation > endoplasmic reticulum > co-translational insertion system > SRP (signal recognition particle) complex
